One subsystem of EMBL GEMs Kineosphaera limosa NBRC 100340, a genome-scale metabolic model of Kineosphaera limosa NBRC 100340: 7 reactions and 8 genes.
The model file names no subsystems; reactions are grouped by the subsystem or pathway that their identifiers have in BiGG, VMH, KEGG or MetaCyc, so a group may be only a fragment of its pathway.

1. Malate synthase, EC 2.3.3.9
   Acetyl-CoA + Glyoxylate + H2O → CoA + H+ + L-Malate  (cytosol)
   Genes: WP_006592037.1

2. Malic enzyme (NAD), EC 1.1.1.39
   L-Malate + NAD+ → CO2 + NADH + Pyruvate  (cytosol)
   Genes: WP_006590690.1 or WP_006593619.1

3. Malic enzyme (NADP), EC 1.1.1.40
   L-Malate + NADP+ → CO2 + NADPH + Pyruvate  (cytosol)
   Genes: WP_006593660.1

4. Inorganic diphosphatase, EC 3.6.1.1
   H2O + Diphosphate → H+ + 2 Phosphate  (cytosol)
   Genes: WP_040563198.1 or WP_040563949.1

5. Inorganic triphosphatase, EC 3.6.1.25
   H2O + Inorganic triphosphate → H+ + Phosphate + Diphosphate  (cytosol)
   Genes: WP_040563198.1

6. Phosphoenolpyruvate carboxylase, EC 4.1.1.31
   CO2 + H2O + Phosphoenolpyruvate → H+ + Oxaloacetate + Phosphate  (cytosol)
   Genes: WP_006591274.1

7. Phosphoenolpyruvate carboxykinase, EC 4.1.1.49
   ATP + Oxaloacetate → ADP + CO2 + Phosphoenolpyruvate  (cytosol)
   Genes: WP_006593422.1

Subsystem: Anaplerotic Reactions